One subsystem of AGORA2 Escherichia coli ERR2221112, a genome-scale metabolic model of Escherichia coli ERR2221112, version 2.01: 11 reactions and 9 genes.

reaction | equation | compartment | EC | gene rule | PMID
ATP phosphoribosyltransferase | ATP + 5-Phospho-alpha-D-ribose 1-diphosphate → Diphosphate + 1-(5-Phosphoribosyl)-ATP | cytosol | 2.4.2.17 | ERR2221112.contigs.RAST.CDS.4225 | -
phosphoribosyl-ATP pyrophosphatase | H2O + 1-(5-Phosphoribosyl)-ATP → H+ + Diphosphate + 1-(5-Phosphoribosyl)-AMP | cytosol | 3.6.1.31 | ERR2221112.contigs.RAST.CDS.4232 and ERR2221112.contigs.RAST.CDS.4232 | -
phosphoribosyl-AMP cyclohydrolase | H2O + 1-(5-Phosphoribosyl)-AMP → 1-(5-Phosphoribosyl)-5-[(5-phosphoribosylamino)methylideneamino]imidazole-4-carboxamide | cytosol | 3.5.4.19 | ERR2221112.contigs.RAST.CDS.4232 and ERR2221112.contigs.RAST.CDS.4232 | -
1-(5-phosphoribosyl)-5-[(5-phosphoribosylamino)methylideneamino)imidazole-4-carboxamide isomerase | 1-(5-Phosphoribosyl)-5-[(5-phosphoribosylamino)methylideneamino]imidazole-4-carboxamide ⇌ 5-[(5-phospho-1-deoxyribulos-1-ylamino)methylideneamino]-1-(5-phosphoribosyl)imidazole-4-carboxamide | cytosol | 5.3.1.16 | ERR2221112.contigs.RAST.CDS.4230 | -
Imidazole-glycerol-3-phosphate synthase | L-glutamine + 5-[(5-phospho-1-deoxyribulos-1-ylamino)methylideneamino]-1-(5-phosphoribosyl)imidazole-4-carboxamide → 5-Amino-1-(5-Phospho-D-ribosyl)imidazole-4-carboxamide + D-erythro-1-(Imidazol-4-yl)glycerol 3-phosphate + L-glutamate + H+ | cytosol | 2.4.2.- | ERR2221112.contigs.RAST.CDS.4231 and ERR2221112.contigs.RAST.CDS.4229 | -
imidazoleglycerol-phosphate dehydratase | D-erythro-1-(Imidazol-4-yl)glycerol 3-phosphate → H2O + 3-(Imidazol-4-yl)-2-oxopropyl phosphate | cytosol | 4.2.1.19 | ERR2221112.contigs.RAST.CDS.4228 | -
Histidinol-phosphate aminotransferase (EC 2.6.1.9) | 2-Oxoglutarate + L-Histidinol phosphate ⇌ L-glutamate + 3-(Imidazol-4-yl)-2-oxopropyl phosphate | cytosol | 2.6.1.9 | ERR2221112.contigs.RAST.CDS.4227 and unknown gene | -
histidinol-phosphatase | H2O + L-Histidinol phosphate → L-Histidinol + phosphate | cytosol | 3.1.3.15 | ERR2221112.contigs.RAST.CDS.4228 | -
L-histidinol:NAD+ oxidoreductase | L-Histidinol + NAD+ ⇌ H+ + L-Histidinal + NADH | cytosol | - | ERR2221112.contigs.RAST.CDS.4226 | -
L-histidinal:NAD+ oxidoreductase | H2O + L-Histidinal + NAD+ → 2 H+ + L-histidine + NADH | cytosol | - | ERR2221112.contigs.RAST.CDS.4226 | -
iad[c] amidohydrolase | H2O + Indole-3-acetamide → indole-3-acetate + Ammonium | cytosol | 3.5.1.4 | ERR2221112.contigs.RAST.CDS.1249 | -

Subsystem: Histidine metabolism